Organism: Nesterenkonia xinjiangensis. Proteins placed by automatic annotation (unreviewed entries).

Other members. Genes: HNR09_001076 (A0A7Z0GKJ7)

Pathway: acetoin degradation (ketone degradation) in Nesterenkonia xinjiangensis.
